# Aminoacyl-tRNA biosynthesis - Alcaligenes aquatilis
KEGG pathway aaqu00970
Organism: Alcaligenes aquatilis (Prokaryotes > Bacteria > Betaproteobacteria > Alcaligenes)
Genes are placed on KEGG's reference pathway by orthology. The organism may not use every step.
Only part of this genome's gene assignments is listed here.
Class: Genetic Information Processing > Translation

Reactions
L-Tyrosine => L-Tyrosyl-tRNA(Tyr). ATP + L-Tyrosine + tRNA(Tyr) <=> AMP + Diphosphate + L-Tyrosyl-tRNA(Tyr) (R02918, EC 6.1.1.1). Catalysed by tyrosyl-tRNA synthetase: D3M96_16615.
L-Alanine => L-Alanyl-tRNA. ATP + L-Alanine + tRNA(Ala) <=> AMP + Diphosphate + L-Alanyl-tRNA (R03038, EC 6.1.1.7). Catalysed by alanyl-tRNA synthetase: D3M96_01770, D3M96_12465.
L-Arginine => L-Arginyl-tRNA(Arg). ATP + L-Arginine + tRNA(Arg) <=> AMP + Diphosphate + L-Arginyl-tRNA(Arg) (R03646, EC 6.1.1.19). Catalysed by arginyl-tRNA synthetase: D3M96_00610.
L-Asparaginyl-tRNA(Asn) => L-Aspartyl-tRNA(Asn). L-Asparaginyl-tRNA(Asn) + L-Glutamate + Orthophosphate + ADP <=> L-Aspartyl-tRNA(Asn) + L-Glutamine + ATP + H2O (R04212, EC 6.3.5.6). Catalysed by aspartyl-tRNA(Asn)/glutamyl-tRNA(Gln) amidotransferase subunit A: D3M96_01020, D3M96_01980, D3M96_09670, D3M96_14845, gatA (D3M96_17025); aspartyl-tRNA(Asn)/glutamyl-tRNA(Gln) amidotransferase subunit B: gatB (D3M96_17030); aspartyl-tRNA(Asn)/glutamyl-tRNA(Gln) amidotransferase subunit C: gatC (D3M96_17020).
L-Cysteine => L-Cysteinyl-tRNA(Cys). ATP + L-Cysteine + tRNA(Cys) <=> AMP + Diphosphate + L-Cysteinyl-tRNA(Cys) (R03650, EC 6.1.1.16). Catalysed by cysteinyl-tRNA synthetase: D3M96_06165.
L-Glutamine => Glutaminyl-tRNA. ATP + L-Glutamine + tRNA(Gln) <=> AMP + Diphosphate + Glutaminyl-tRNA (R03652, EC 6.1.1.18). Catalysed by glutaminyl-tRNA synthetase: D3M96_04610.
Glutaminyl-tRNA => L-Glutamyl-tRNA(Gln). Glutaminyl-tRNA + L-Glutamate + Orthophosphate + ADP <=> L-Glutamyl-tRNA(Gln) + L-Glutamine + ATP + H2O (R03905, EC 6.3.5.7). Catalysed by aspartyl-tRNA(Asn)/glutamyl-tRNA(Gln) amidotransferase subunit A: D3M96_01020, D3M96_01980, D3M96_09670, D3M96_14845, gatA; aspartyl-tRNA(Asn)/glutamyl-tRNA(Gln) amidotransferase subunit B: gatB; aspartyl-tRNA(Asn)/glutamyl-tRNA(Gln) amidotransferase subunit C: gatC.
Glycine => Glycyl-tRNA(Gly). ATP + Glycine + tRNA(Gly) <=> AMP + Diphosphate + Glycyl-tRNA(Gly) (R03654, EC 6.1.1.14). Catalysed by glycyl-tRNA synthetase alpha chain: glyQ (D3M96_04890); glycyl-tRNA synthetase beta chain: D3M96_04885.
L-Histidine => L-Histidyl-tRNA(His). ATP + L-Histidine + tRNA(His) <=> AMP + Diphosphate + L-Histidyl-tRNA(His) (R03655, EC 6.1.1.21). Catalysed by histidyl-tRNA synthetase: D3M96_12415.
L-Isoleucine => L-Isoleucyl-tRNA(Ile). ATP + L-Isoleucine + tRNA(Ile) <=> AMP + Diphosphate + L-Isoleucyl-tRNA(Ile) (R03656, EC 6.1.1.5). Catalysed by isoleucyl-tRNA synthetase: D3M96_08780.
L-Leucine => L-Leucyl-tRNA. ATP + L-Leucine + tRNA(Leu) <=> AMP + Diphosphate + L-Leucyl-tRNA (R03657, EC 6.1.1.4). Catalysed by leucyl-tRNA synthetase: D3M96_13470.
L-Lysine => L-Lysyl-tRNA. ATP + L-Lysine + tRNA(Lys) <=> AMP + Diphosphate + L-Lysyl-tRNA (R03658, EC 6.1.1.6). Catalysed by lysyl-tRNA synthetase, class II: lysS (D3M96_09005).
L-Methionyl-tRNA + 10-Formyltetrahydrofolate <=> Tetrahydrofolate + N-Formylmethionyl-tRNA (R03940, EC 2.1.2.9). Catalysed by methionyl-tRNA formyltransferase: D3M96_01010.
L-Phenylalanine => L-Phenylalanyl-tRNA(Phe). ATP + L-Phenylalanine + tRNA(Phe) <=> AMP + Diphosphate + L-Phenylalanyl-tRNA(Phe) (R03660, EC 6.1.1.20). Catalysed by phenylalanyl-tRNA synthetase alpha chain: D3M96_09960; phenylalanyl-tRNA synthetase beta chain: D3M96_09965.
L-Proline => L-Prolyl-tRNA(Pro). ATP + L-Proline + tRNA(Pro) <=> AMP + Diphosphate + L-Prolyl-tRNA(Pro) (R03661, EC 6.1.1.15). Catalysed by prolyl-tRNA synthetase: D3M96_15525.
L-Serine => L-Seryl-tRNA(Ser). ATP + L-Serine + tRNA(Ser) <=> AMP + Diphosphate + L-Seryl-tRNA(Ser) (R03662, EC 6.1.1.11). Catalysed by seryl-tRNA synthetase: D3M96_14490.
L-Threonine => L-Threonyl-tRNA(Thr). ATP + L-Threonine + tRNA(Thr) <=> AMP + Diphosphate + L-Threonyl-tRNA(Thr) (R03663, EC 6.1.1.3). Catalysed by threonyl-tRNA synthetase: D3M96_09890.
L-Tryptophan => L-Tryptophanyl-tRNA(Trp). ATP + L-Tryptophan + tRNA(Trp) <=> AMP + Diphosphate + L-Tryptophanyl-tRNA(Trp) (R03664, EC 6.1.1.2). Catalysed by tryptophanyl-tRNA synthetase: D3M96_06520.
L-Valine => L-Valyl-tRNA(Val). ATP + L-Valine + tRNA(Val) <=> AMP + Diphosphate + L-Valyl-tRNA(Val) (R03665, EC 6.1.1.9). Catalysed by valyl-tRNA synthetase: D3M96_12440.
L-Aspartate => L-Aspartyl-tRNA(Asp). tRNA(Asp) + L-Aspartate + ATP <=> L-Aspartyl-tRNA(Asp) + Diphosphate + AMP (R05577, EC 6.1.1.12). Catalysed by aspartyl-tRNA synthetase: D3M96_18905.
L-Glutamate => L-Glutamyl-tRNA(Glu). tRNA(Glu) + L-Glutamate + ATP <=> L-Glutamyl-tRNA(Glu) + Diphosphate + AMP (R05578, EC 6.1.1.17). Catalysed by glutamyl-tRNA synthetase: D3M96_16715.
L-Serine => L-Seryl-tRNA(Sec). ATP + L-Serine + tRNA(Sec) <=> AMP + Diphosphate + L-Seryl-tRNA(Sec) (R08218, EC 6.1.1.11). Catalysed by seryl-tRNA synthetase: D3M96_14490.
L-Seryl-tRNA(Sec) => L-Selenocysteinyl-tRNA(Sec). L-Seryl-tRNA(Sec) + Selenophosphoric acid <=> L-Selenocysteinyl-tRNA(Sec) + Orthophosphate (R08219, EC 2.9.1.1). Catalysed by L-seryl-tRNA(Ser) seleniumtransferase: D3M96_18070.

Other genes on the map
D3M96_06275: tRNA-Arg [K14219]
